One subsystem of ecModel (Yeast-Species-GEMs, ec_Tetrapisispora_phaffii_GEM), a genome-scale metabolic model of Tetrapisispora phaffii: 16 reactions and 1 gene.

1. PI 4-P 5-kinase (1-16:0, 2-16:1), nucleus, EC 2.7.1.68
   ATP + 1-phosphatidyl-1D-myo-inositol 4-phosphate (1-16:0, 2-16:1) -> ADP + H+ + 1-phosphatidyl-1D-myo-inositol 4,5-bisphosphate (1-16:0, 2-16:1)  (nucleus)
   Genes: MSS4

2. PI 4-P 5-kinase (1-16:1, 2-16:1), nucleus, EC 2.7.1.68
   ATP + 1-phosphatidyl-1D-myo-inositol 4-phosphate (1-16:1, 2-16:1) -> ADP + H+ + 1-phosphatidyl-1D-myo-inositol 4,5-bisphosphate (1-16:1, 2-16:1)  (nucleus)
   Genes: MSS4

3. PI 4-P 5-kinase (1-18:0, 2-16:1), nucleus, EC 2.7.1.68
   ATP + 1-phosphatidyl-1D-myo-inositol 4-phosphate (1-18:0, 2-16:1) -> ADP + H+ + 1-phosphatidyl-1D-myo-inositol 4,5-bisphosphate (1-18:0, 2-16:1)  (nucleus)
   Genes: MSS4

4. PI 4-P 5-kinase (1-18:1, 2-16:1), nucleus, EC 2.7.1.68
   ATP + 1-phosphatidyl-1D-myo-inositol 4-phosphate (1-18:1, 2-16:1) -> ADP + H+ + 1-phosphatidyl-1D-myo-inositol 4,5-bisphosphate (1-18:1, 2-16:1)  (nucleus)
   Genes: MSS4

5. PI 4-P 5-kinase (1-16:0, 2-18:1), nucleus, EC 2.7.1.68
   ATP + 1-phosphatidyl-1D-myo-inositol 4-phosphate (1-16:0, 2-18:1) -> ADP + H+ + 1-phosphatidyl-1D-myo-inositol 4,5-bisphosphate (1-16:0, 2-18:1)  (nucleus)
   Genes: MSS4

6. PI 4-P 5-kinase (1-16:1, 2-18:1), nucleus, EC 2.7.1.68
   ATP + 1-phosphatidyl-1D-myo-inositol 4-phosphate (1-16:1, 2-18:1) -> ADP + H+ + 1-phosphatidyl-1D-myo-inositol 4,5-bisphosphate (1-16:1, 2-18:1)  (nucleus)
   Genes: MSS4

7. PI 4-P 5-kinase (1-18:0, 2-18:1), nucleus, EC 2.7.1.68
   ATP + 1-phosphatidyl-1D-myo-inositol 4-phosphate (1-18:0, 2-18:1) -> ADP + H+ + 1-phosphatidyl-1D-myo-inositol 4,5-bisphosphate (1-18:0, 2-18:1)  (nucleus)
   Genes: MSS4

8. PI 4-P 5-kinase (1-18:1, 2-18:1), nucleus, EC 2.7.1.68
   ATP + 1-phosphatidyl-1D-myo-inositol 4-phosphate (1-18:1, 2-18:1) -> ADP + H+ + 1-phosphatidyl-1D-myo-inositol 4,5-bisphosphate (1-18:1, 2-18:1)  (nucleus)
   Genes: MSS4

9. PI 4-P 5-kinase (1-16:0, 2-16:1), cell envelope, EC 2.7.1.68
   ATP + 1-phosphatidyl-1D-myo-inositol 4-phosphate (1-16:0, 2-16:1) -> H+ + ADP + 1-phosphatidyl-1D-myo-inositol 4,5-bisphosphate (1-16:0, 2-16:1)  (cell envelope)
   Genes: MSS4

10. PI 4-P 5-kinase (1-16:1, 2-16:1), cell envelope, EC 2.7.1.68
   ATP + 1-phosphatidyl-1D-myo-inositol 4-phosphate (1-16:1, 2-16:1) -> H+ + ADP + 1-phosphatidyl-1D-myo-inositol 4,5-bisphosphate (1-16:1, 2-16:1)  (cell envelope)
   Genes: MSS4

11. PI 4-P 5-kinase (1-18:0, 2-16:1), cell envelope, EC 2.7.1.68
   ATP + 1-phosphatidyl-1D-myo-inositol 4-phosphate (1-18:0, 2-16:1) -> H+ + ADP + 1-phosphatidyl-1D-myo-inositol 4,5-bisphosphate (1-18:0, 2-16:1)  (cell envelope)
   Genes: MSS4

12. PI 4-P 5-kinase (1-18:1, 2-16:1), cell envelope, EC 2.7.1.68
   ATP + 1-phosphatidyl-1D-myo-inositol 4-phosphate (1-18:1, 2-16:1) -> H+ + ADP + 1-phosphatidyl-1D-myo-inositol 4,5-bisphosphate (1-18:1, 2-16:1)  (cell envelope)
   Genes: MSS4

13. PI 4-P 5-kinase (1-16:0, 2-18:1), cell envelope, EC 2.7.1.68
   ATP + 1-phosphatidyl-1D-myo-inositol 4-phosphate (1-16:0, 2-18:1) -> H+ + ADP + 1-phosphatidyl-1D-myo-inositol 4,5-bisphosphate (1-16:0, 2-18:1)  (cell envelope)
   Genes: MSS4

14. PI 4-P 5-kinase (1-16:1, 2-18:1), cell envelope, EC 2.7.1.68
   ATP + 1-phosphatidyl-1D-myo-inositol 4-phosphate (1-16:1, 2-18:1) -> H+ + ADP + 1-phosphatidyl-1D-myo-inositol 4,5-bisphosphate (1-16:1, 2-18:1)  (cell envelope)
   Genes: MSS4

15. PI 4-P 5-kinase (1-18:0, 2-18:1), cell envelope, EC 2.7.1.68
   ATP + 1-phosphatidyl-1D-myo-inositol 4-phosphate (1-18:0, 2-18:1) -> H+ + ADP + 1-phosphatidyl-1D-myo-inositol 4,5-bisphosphate (1-18:0, 2-18:1)  (cell envelope)
   Genes: MSS4

16. PI 4-P 5-kinase (1-18:1, 2-18:1), cell envelope, EC 2.7.1.68
   ATP + 1-phosphatidyl-1D-myo-inositol 4-phosphate (1-18:1, 2-18:1) -> H+ + ADP + 1-phosphatidyl-1D-myo-inositol 4,5-bisphosphate (1-18:1, 2-18:1)  (cell envelope)
   Genes: MSS4

Subsystem: Mitophagy - yeast